One subsystem of EMBL GEMs Parabacteroides chartae DSM 24967, a genome-scale metabolic model of Parabacteroides chartae DSM 24967: 3 reactions and 3 genes.
The model file names no subsystems; reactions are grouped by the subsystem or pathway that their identifiers have in BiGG, VMH, KEGG or MetaCyc, so a group may be only a fragment of its pathway.

1. Glycine C acetyltransferase  irreversible, EC 2.3.1.37
   L-2-Amino-3-oxobutanoate + CoA => Acetyl-CoA + Glycine  (cytosol)
   Genes: kbl [WP_079683157_1]

2. L-allo-Threonine Aldolase, EC 4.1.2.5
   L-Allo-threonine => Acetaldehyde + Glycine  (cytosol)
   Genes: B5X57_RS06440 [WP_079682932_1] or glyA [WP_079684219_1]

3. Threonine aldolase, EC 4.1.2.5
   L-Threonine => Acetaldehyde + Glycine  (cytosol)
   Genes: B5X57_RS06440 [WP_079682932_1] or glyA [WP_079684219_1]

Genes: kbl, B5X57_RS06440, glyA

Subsystem: Glycine, serine, alanine, and threonine metabolism